Organism: Oscillatoria nigro-viridis PCC 7112, genome GCF_000317475.1 (Cyanobacteriota); 3 of 7 orthologous groups of one pathway present.

- Dut, dUTP pyrophosphatase (dUTPase) (COG0756; EC 3.6.1.23): OSC7112_RS26035 (WP_015178696.1, 144 aa)
- ThyX, Thymidylate synthase, FAD-dependent (COG1351; EC 2.1.1.148): OSC7112_RS26030 (WP_015178695.1, 694 aa)
- Tmk, Thymidylate kinase (COG0125; EC 2.7.4.9): OSC7112_RS03500 (WP_015174606.1, 222 aa)
Not found in this genome: NrdD (COG1328), Dcd (COG0717), Dut2 (COG4508), ThyA (COG0207)

Pathway or system: Thymidylate biosynthesis.
